Multi-process regulation > circadian clock system > morning element regulation
Fragaria vesca, MapMan bin assignment (PLAZA 5.0)

Identifier: 27.1.5
Parent bin: Multi-process regulation > circadian clock system
Child terms with annotated genes: Multi-process regulation > circadian clock system > morning element regulation > activation factor (LWD) (1); Multi-process regulation > circadian clock system > morning element regulation > activation factor (TCP20) (1); Multi-process regulation > circadian clock system > morning element regulation > repression factor (CHE) (1); Multi-process regulation > circadian clock system > morning element regulation > repression factor (TZP) (1)

Multi-process regulation > circadian clock system > morning element regulation > activation factor (LWD) (1):
- FvH4_6g54470

Multi-process regulation > circadian clock system > morning element regulation > activation factor (TCP20) (1):
- FvH4_6g53830

Multi-process regulation > circadian clock system > morning element regulation > repression factor (CHE) (1):
FvH4_4g06720

Multi-process regulation > circadian clock system > morning element regulation > repression factor (TZP) (1):
FvH4_4g02690
